L-isoleucine biosynthesis in Arcobacter arenosus

Class: Amino-acid biosynthesis. Proteins placed by automatic annotation (unreviewed entries).

Sub-pathway: 2-oxobutanoate from L-threonine
Step 1 of 1: L-serine ammonia-lyase (EC 4.3.1.17). Genes: FDK22_04040 (A0A5R8Y6S2)
  L-serine = pyruvate + NH4(+) [RHEA:19169]

Sub-pathway: L-isoleucine from 2-oxobutanoate
Step 1 of 4: acetolactate synthase (EC 2.2.1.6). Genes: ilvN (FDK22_14590, A0A5R8XXI1), FDK22_14595 (A0A5R8XY36)
  2 pyruvate + H(+) = (2S)-2-acetolactate + CO2 [RHEA:25249]
Step 2 of 4: ketol-acid reductoisomerase (NADP(+)) (EC 1.1.1.86); ketol-acid reductoisomerase [NAD(P)(+)] (EC 1.1.1.383). Genes: ilvC (FDK22_07865, A0A5R8Y120)
  (2R)-2,3-dihydroxy-3-methylbutanoate + NADP(+) = (2S)-2-acetolactate + NADPH + H(+) [RHEA:22068]
  (2R,3R)-2,3-dihydroxy-3-methylpentanoate + NADP(+) = (S)-2-ethyl-2-hydroxy-3-oxobutanoate + NADPH + H(+) [RHEA:13493]
Step 3 of 4: dihydroxy-acid dehydratase (EC 4.2.1.9). Genes: ilvD (FDK22_08400, A0A5R8Y132)
  (2R,3R)-2,3-dihydroxy-3-methylpentanoate = (S)-3-methyl-2-oxopentanoate + H2O [RHEA:27694]
  (2R)-2,3-dihydroxy-3-methylbutanoate = 3-methyl-2-oxobutanoate + H2O [RHEA:24809]
Step 4 of 4: branched-chain-amino-acid transaminase (EC 2.6.1.42). Genes: ilvE (FDK22_06245, A0A5R8Y2B7)
  L-leucine + 2-oxoglutarate = 4-methyl-2-oxopentanoate + L-glutamate [RHEA:18321]
  L-valine + 2-oxoglutarate = 3-methyl-2-oxobutanoate + L-glutamate [RHEA:24813]
  L-isoleucine + 2-oxoglutarate = (S)-3-methyl-2-oxopentanoate + L-glutamate [RHEA:24801]
